One subsystem of EMBL GEMs Pseudorhodobacter aquimaris KCTC 23043, a genome-scale metabolic model of Pseudorhodobacter aquimaris KCTC 23043: 81 reactions and 71 genes.
The model file names no subsystems; reactions are grouped by the subsystem or pathway that their identifiers have in BiGG, VMH, KEGG or MetaCyc, so a group may be only a fragment of its pathway.

1. 2-dehydro-D-gluconate reductase (NADH)
   H+ + NADH + 2-Dehydro-D-gluconate -> D-Gluconate + NAD+  (cytosol)
   Genes: WP_050525630.1

2. 5-dehydro-D-gluconate reductase, EC 1.1.1.69
   5-Dehydro-D-gluconate + H+ + NADPH <-> D-Gluconate + NADP+  (cytosol)
   Genes: WP_050526259.1

3. Gluconokinase, EC 2.7.1.12
   ATP + D-Gluconate -> 6-Phospho-D-gluconate + ADP + H+  (cytosol)
   Genes: WP_050527119.1 or WP_050528624.1

4. 2-dehydro-D-gluconate reductase (NADPH), EC 1.1.1.215
   H+ + NADPH + 2-Dehydro-D-gluconate -> D-Gluconate + NADP+  (cytosol)
   Genes: WP_050525630.1

5. 2hh24dd hydratase
   H2O + 2-Hydroxyhepta-2-4-dienedioate -> 2,4-Dihydroxyhept-2-enedioate  (cytosol)

6. 2,4-dihydroxyhept-2-ene-1,7-dioic acid aldolase, EC 4.1.2.52
   2,4-Dihydroxyhept-2-enedioate -> Pyruvate + Succinic semialdehyde  (cytosol)
   Genes: WP_050525714.1

7. Arabinose-5-phosphate isomerase, EC 5.3.1.13
   D-Ribulose 5-phosphate <-> D-Arabinose 5-phosphate  (cytosol)
   Genes: WP_050528729.1

8. N-acetylmuramate 6-phosphate hydrolase, EC 4.2.1.126
   N-acetylmuramate 6-phosphate + H2O -> N-Acetyl-D-glucosamine 6-phosphate + D-Lactate  (cytosol)

9. N-acetylglucosamine-6-phosphate deacetylase, EC 3.5.1.25
   N-Acetyl-D-glucosamine 6-phosphate + H2O -> Acetate + D-Glucosamine 6-phosphate  (cytosol)
   Genes: WP_050526605.1

10. Alcohol dehydrogenase (methanol), EC 1.1.1.244
   Methanol + NAD+ <-> Formaldehyde + H+ + NADH  (cytosol)
   Genes: WP_050525797.1

11. Alcohol dehydrogenase (glycerol), EC 1.1.1.72
   D-Glyceraldehyde + H+ + NADH <-> Glycerol + NAD+  (cytosol)
   Genes: WP_050525628.1 or WP_050527073.1

12. Alcohol dehydrogenase (butanol), EC 1.1.1, 1.1.1.-
   NAD+ + Butanol <-> Butanal + H+ + NADH  (cytosol)
   Genes: WP_050527073.1

13. Aldehyde dehydrogenase (butanal, NAD)
   Butanal + H2O + NAD+ -> Butyrate (n-C4:0) + 2 H+ + NADH  (cytosol)
   Genes: WP_050525807.1

14. Acetyl-CoA:butyrate-CoA transferase, EC 2.8.3.8
   Acetyl-CoA + Butyrate (n-C4:0) -> Acetate + Butanoyl-CoA  (cytosol)
   Genes: WP_050525786.1 and WP_050528344.1

15. Aldehyde dehydrogenase (phenylacetaldehyde, NAD), EC 1.2.1.5
   H2O + NAD+ + Phenylacetaldehyde <-> 2 H+ + NADH + Phenylacetic acid  (cytosol)
   Genes: WP_050527931.1

16. Phenylacetate-CoA ligase, EC 6.2.1.30
   ATP + CoA + Phenylacetic acid -> AMP + Phenylacetyl-CoA + Diphosphate  (cytosol)
   Genes: WP_050527605.1

17. Aldehyde dehydrogenase (propanal, NADP)
   H2O + NADP+ + Propanal -> 2 H+ + NADPH + Propionate (n-C3:0)  (cytosol)
   Genes: WP_050526004.1

18. Acetate-CoA ligase (ADP-forming), EC 6.2.1.13
   ATP + CoA + Propionate (n-C3:0) -> ADP + Phosphate + Propanoyl-CoA  (cytosol)
   Genes: WP_050528464.1

19. Pyruvate synthase
   2-Oxobutanoate + CoA + Ferredoxin (oxidized form 4:2) <-> CO2 + H+ + Propanoyl-CoA + Ferredoxin (reduced form 4:2)  (cytosol)

20. 4-methyl-2-oxopentaoate dehydrogenase (ferredoxin)
   4-Methyl-2-oxopentanoate + CoA + Ferredoxin (oxidized form 4:2) <-> CO2 + H+ + Isovaleryl-CoA + Ferredoxin (reduced form 4:2)  (cytosol)

21. 3-methyl-2-oxopentanoate dehydrogenase (ferredoxin)
   (S)-3-Methyl-2-oxopentanoate + CoA + Ferredoxin (oxidized form 4:2) <-> CO2 + H+ + 2-Methylbutanoyl-CoA + Ferredoxin (reduced form 4:2)  (cytosol)

22. Propanoyl-CoA: succinate CoA-transferase, EC 2.8.3.1
   Propanoyl-CoA + Succinate -> Propionate (n-C3:0) + Succinyl-CoA  (cytosol)
   Genes: WP_083445023.1

23. Propionate kinase, EC 2.7.2.15
   ADP + Propanoyl phosphate <-> ATP + Propionate (n-C3:0)  (cytosol)
   Genes: WP_050525719.1 or WP_050527164.1

24. Methylmalonyl-CoA mutase
   Succinyl-CoA -> (S)-Methylmalonyl-CoA  (cytosol)
   Genes: WP_050527459.1

25. Methylmalonyl-CoA decarboxylase, EC 4.1.1.9
   H+ + (S)-Methylmalonyl-CoA -> CO2 + Propanoyl-CoA  (cytosol)

26. Phosphate acetyltransferase, EC 2.3.1.8
   Phosphate + Propanoyl-CoA -> CoA + Propanoyl phosphate  (cytosol)

27. Methylmalonyl-CoA epimerase, EC 5.1.99.1
   (R)-Methylmalonyl-CoA <-> (S)-Methylmalonyl-CoA  (cytosol)
   Genes: WP_050526275.1

28. Methylmalonyl-CoA mutase, EC 5.4.99.2
   Succinyl-CoA -> (R)-Methylmalonyl-CoA  (cytosol)
   Genes: WP_050527459.1

29. Allantoate amidohydrolase, EC 3.5.3.9
   Allantoate + 2 H+ + 2 H2O -> CO2 + 2 Ammonium + (-)-Ureidoglycolate  (cytosol)

30. L-fucose isomerase, EC 5.3.1.3
   D Arabinose <-> D-Ribulose  (cytosol)
   Genes: WP_050527044.1

31. 3,5-cyclic-nucleotide phosphodiesterase
   H2O + Cyclic diguanosine monophosphate -> H+ + 5-Phosphoguanylyl(3->5)guanosine  (cytosol)
   Genes: WP_050526540.1 or WP_050528051.1 or WP_050528217.1 or WP_083444866.1

32. Cytidine hydrolase, EC 3.2.2.8
   Cytidine + H2O -> Cytosine + D-Ribose  (cytosol)
   Genes: WP_050527710.1

33. Ribokinase, EC 2.7.1.15
   ATP + D-Ribose -> ADP + H+ + Alpha-D-Ribose 5-phosphate  (cytosol)
   Genes: WP_050527047.1

34. Phosphopentomutase, EC 5.4.2, 5.4.2.2, 5.4.2.7
   Alpha-D-Ribose 1-phosphate <-> Alpha-D-Ribose 5-phosphate  (cytosol)
   Genes: WP_050526666.1 or WP_050528282.1 or WP_050528682.1

35. Deoxyribokinase, EC 2.7.1.15
   ATP + Deoxyribose -> 2-Deoxy-D-ribose 5-phosphate + ADP + H+  (cytosol)
   Genes: WP_050527047.1

36. Deoxyribose-phosphate aldolase, EC 4.1.2.4
   2-Deoxy-D-ribose 5-phosphate -> Acetaldehyde + Glyceraldehyde 3-phosphate  (cytosol)
   Genes: WP_050525394.1

37. Aldehyde dehydrogenase (acetaldehyde, NAD), EC 1.2.1.5
   Acetaldehyde + H2O + NAD+ -> Acetate + 2 H+ + NADH  (cytosol)
   Genes: WP_050525807.1 or WP_050526004.1 or WP_050528431.1

38. Aldehyde dehydrogenase (acetaldehyde, NADP), EC 1.2.1.5
   Acetaldehyde + H2O + NADP+ -> Acetate + 2 H+ + NADPH  (cytosol)
   Genes: WP_050526004.1

39. Phosphopentomutase 2 (deoxyribose), EC 5.4.2.7
   2-Deoxy-D-ribose 1-phosphate <-> 2-Deoxy-D-ribose 5-phosphate  (cytosol)
   Genes: WP_050526666.1

40. Beta-fructofuranosidase, EC 3.2.1.26
   H2O + Sucrose 6-phosphate -> D-Fructose + D-Glucose 6-phosphate  (cytosol)
   Genes: WP_083445065.1

41. Hexokinase (D-fructose:ATP), EC 2.7.1.4
   ATP + D-Fructose -> ADP + D-Fructose 6-phosphate + H+  (cytosol)
   Genes: WP_050526794.1

42. Phosphoglucomutase, EC 5.4.2.5
   D-Glucose 1-phosphate <-> D-Glucose 6-phosphate  (cytosol)
   Genes: WP_050528081.1 or WP_050528682.1

43. Formyl-CoA Transferase, EC 2.8.3.16
   Formyl-CoA + Oxalate <-> Formate + Oxalyl-CoA  (cytosol)
   Genes: WP_050527723.1

44. Glycerol-2-phosphate phosphatase, EC 3.1.3.19
   Glycerol 2-phosphate + H2O -> Glycerol + Phosphate  (cytosol)
   Genes: WP_050527624.1

45. Glycerol-3-phosphate dehydrogenase (NADP), EC 1.1.1.94
   Glycerol 3-phosphate + NADP+ <-> Dihydroxyacetone phosphate + H+ + NADPH  (cytosol)
   Genes: WP_050527090.1

46. Galactarate dehydratase, EC 4.2.1.42
   D-Galactarate -> 5-Dehydro-4-deoxy-D-glucarate + H2O  (cytosol)

47. 5-dehydro-4-deoxyglucarate aldolase, EC 4.1.2.20
   5-Dehydro-4-deoxy-D-glucarate -> 2-Hydroxy-3-oxopropanoate + Pyruvate  (cytosol)
   Genes: WP_083445001.1

48. Tartronate semialdehyde reductase, EC 1.1.1.60
   2-Hydroxy-3-oxopropanoate + H+ + NADH <-> (R)-Glycerate + NAD+  (cytosol)
   Genes: WP_050525760.1 or WP_050526843.1

49. Glucuronate isomerase (D-glucuronate), EC 5.3.1.12
   D-Glucuronate <-> D-Fructuronate  (cytosol)

50. Mannonate oxidoreductase, EC 1.1.1.57
   D-Mannonate + NAD+ <-> D-Fructuronate + H+ + NADH  (cytosol)
   Genes: WP_050526651.1

51. Hydroxypyruvate reductase (NADH), EC 1.1.1.81
   H+ + Hydroxypyruvate + NADH -> (R)-Glycerate + NAD+  (cytosol)
   Genes: WP_050525630.1 or WP_050525883.1 or WP_050526674.1 or WP_050528520.1 or WP_050528522.1 or WP_083444930.1

52. Hydroxypyruvate reductase (NADPH), EC 1.1.1.81
   H+ + Hydroxypyruvate + NADPH -> (R)-Glycerate + NADP+  (cytosol)
   Genes: WP_050525630.1 or WP_050528522.1

53. Acetyl-CoA:hexanoate-CoA transferase, EC 2.8.3.8
   Acetyl-CoA + Hexanoate (n-C6:0) -> Acetate + Hexanoyl-CoA (n-C6:0CoA)  (cytosol)
   Genes: WP_050525786.1 and WP_050528344.1

54. L-idonate 5-dehydrogenase, EC 1.1.1.366
   5-Dehydro-D-gluconate + H+ + NADH <-> L-Idonate + NAD+  (cytosol)

55. Ketoinositol reductase
   Myo-Inositol + NADP+ <-> H+ + NADPH + 2-Inosose  (cytosol)
   Genes: WP_050526485.1

56. Lactaldehyde dehydrogenase, EC 1.2.1.22
   H2O + L-Lactaldehyde + NAD+ -> 2 H+ + L-Lactate + NADH  (cytosol)
   Genes: WP_050525628.1 or WP_050525807.1 or WP_050526004.1 or WP_050526443.1

57. 2-methylcitrate dehydratase, EC 4.2.1.79
   2-Methylcitrate -> Cis-2-Methylaconitate + H2O  (cytosol)

58. 2-methylisocitrate dehydratase, EC 4.2.1.99
   Cis-2-Methylaconitate + H2O <-> Methylisocitrate  (cytosol)
   Genes: WP_050526026.1

59. Maltodextrin phosphorylase (maltoheptaose), EC 2.4.1.1
   Maltoheptaose + Phosphate <-> D-Glucose 1-phosphate + Maltohexaose  (cytosol)

60. Maltodextrin phosphorylase (maltopentaose), EC 2.4.1.1
   Maltopentaose + Phosphate <-> D-Glucose 1-phosphate + Maltotetraose  (cytosol)

61. Maltodextrin phosphorylase (maltohexaose), EC 2.4.1.1
   Maltohexaose + Phosphate <-> D-Glucose 1-phosphate + Maltopentaose  (cytosol)

62. Maltodextrin glucosidase (maltotetraose)
   H2O + Maltotetraose -> D-Glucose + Maltotriose  (cytosol)

63. Maltodextrin glucosidase (maltotriose), EC 3.2.1.20
   H2O + Maltotriose -> D-Glucose + Maltose  (cytosol)

64. Maltose trehalose isomerase, EC 5.4.99.16
   Trehalose <-> Maltose  (cytosol)
   Genes: WP_050526466.1

65. D-mannonate hydrolyase, EC 4.2.1.8
   D-Mannonate -> 2-Dehydro-3-deoxy-D-gluconate + H2O  (cytosol)
   Genes: WP_050526721.1

66. Phosphoglycolate phosphatase, EC 3.1.3.18
   2-Phosphoglycolate + H2O -> Glycolate + Phosphate  (cytosol)
   Genes: WP_050525556.1 or WP_050528018.1 or WP_050528605.1 or WP_050528758.1

67. Glycolate oxidase
   Glycolate + Ubiquinone-8 -> Glyoxylate + Ubiquinol-8  (cytosol)
   Genes: (WP_050528514.1 and WP_050528515.1) or (WP_050528514.1 and WP_050528515.1 and WP_050528516.1)

68. Glycolate oxidase
   Glycolate + Menaquinone 8 -> Glyoxylate + Menaquinol 8  (cytosol)
   Genes: (WP_050528514.1 and WP_050528515.1) or (WP_050528514.1 and WP_050528515.1 and WP_050528516.1)

69. Glycolate oxidase
   2-Demethylmenaquinone 8 + Glycolate -> 2-Demethylmenaquinol 8 + Glyoxylate  (cytosol)
   Genes: (WP_050528514.1 and WP_050528515.1) or (WP_050528514.1 and WP_050528515.1 and WP_050528516.1)

70. Phosphomannomutase, EC 5.4.2.8
   D-Mannose 1-phosphate <-> D-Mannose 6-phosphate  (cytosol)
   Genes: WP_050528682.1

71. Sucrose hydrolyzing enzyme, EC 3.2.1.48
   H2O + Sucrose -> D-Fructose + D-Glucose  (cytosol)
   Genes: WP_083445065.1

72. L(+)-tartrate dehydratase, EC 4.2.1.32
   L-tartrate -> H2O + Oxaloacetate  (cytosol)
   Genes: WP_050525966.1 and WP_050525967.1

73. Alpha,alpha-trehalase, EC 3.2.1.28
   H2O + Trehalose -> 2 D-Glucose  (cytosol)

74. UDPglucose 4-epimerase, EC 5.1.3.2
   UDPglucose <-> UDPgalactose  (cytosol)
   Genes: WP_050526170.1 or WP_050526838.1 or WP_050528502.1

75. Uridine hydrolase, EC 3.2.2.3
   H2O + Uridine -> D-Ribose + Uracil  (cytosol)
   Genes: WP_050527710.1

76. Xylose isomerase, EC 5.3.1.5
   D-Xylose <-> D-Xylulose  (cytosol)

77. Xylulokinase, EC 2.7.1.17
   ATP + D-Xylulose -> ADP + H+ + D-Xylulose 5-phosphate  (cytosol)
   Genes: WP_050526876.1 or WP_050528624.1

78. Gamma-glutamyl-gamma aminobutyric acid dehydrogenase, EC 1.2.1.-
   Gamma-glutamyl-gamma-butyraldehyde + H2O + NADP+ <-> Gamma-glutamyl-gamma aminobutyric acid + 2 H+ + NADPH  (cytosol)

79. Gamma-glutamyl-gamma-aminobutyric acid hydrolase, EC 3.5.1.94
   Gamma-glutamyl-gamma aminobutyric acid + H2O -> 4-Aminobutanoate + L-Glutamate  (cytosol)
   Genes: WP_050528692.1

80. Gamma glutamyl putrescine synthase, EC 6.3.1.11
   ATP + L-Glutamate + Putrescine -> ADP + Gamma-glutamyl-putrescine + H+ + Phosphate  (cytosol)
   Genes: WP_050526652.1 or WP_050527653.1

81. Gamma glutamyl putrescine oxidase
   Gamma-glutamyl-putrescine + H2O + O2 -> Gamma-glutamyl-gamma-butyraldehyde + Hydrogen peroxide + Ammonium  (cytosol)
   Genes: WP_050527648.1

Subsystem: Alternate Carbon Metabolism